Chlorophyll biosynthesis in Microcystis panniformis FACHB-1757

Class: Porphyrin-containing compound metabolism. Proteins placed by automatic annotation (unreviewed entries).

Member: magnesium chelatase (EC 6.6.1.1). Genes: VL20_3547 (A0A0K1S3B0), VL20_6040 (A0A0K1S9L8)
  protoporphyrin IX + Mg(2+) + ATP + H2O = Mg-protoporphyrin IX + ADP + phosphate + 3 H(+) [RHEA:13961]
Other members. Genes: VL20_1850 (A0A0K1RYY0)
